Phosphatidylglycerol biosynthesis in Scandinavium goeteborgense

Class: Phospholipid metabolism. Proteins placed by automatic annotation (unreviewed entries).

Sub-pathway: phosphatidylglycerol from CDP-diacylglycerol
Step 1 of 2: CDP-diacylglycerol--glycerol-3-phosphate 1-phosphatidyltransferase (EC 2.7.8.5). Genes: pgsA (EC847_10364, A0A4R6ELP6)
  a CDP-1,2-diacyl-sn-glycerol + sn-glycerol 3-phosphate = a 1,2-diacyl-sn-glycero-3-phospho-(1'-sn-glycero-3'-phosphate) + CMP + H(+) [RHEA:12593]
Step 2 of 2: phosphatidylglycerophosphatase (EC 3.1.3.27). Genes: EC847_1111 (A0A4R6EFR8)
  a 1,2-diacyl-sn-glycero-3-phospho-(1'-sn-glycero-3'-phosphate) + H2O = a 1,2-diacyl-sn-glycero-3-phospho-(1'-sn-glycerol) + phosphate [RHEA:33751]
